Heme O biosynthesis in Nocardioides eburneiflavus

Class: Porphyrin-containing compound metabolism. Proteins placed by automatic annotation (unreviewed entries).

Sub-pathway: heme O from protoheme
Step 1 of 1: heme o synthase (EC 2.5.1.141). Genes: ctaB (EXE59_19800, A0A4Z1CL01)
  heme b + (2E,6E)-farnesyl diphosphate + H2O = Fe(II)-heme o + diphosphate [RHEA:28070]
